Tetrahydrobiopterin biosynthesis in Saprolegnia parasitica CBS 223.65

Class: Cofactor biosynthesis. Proteins placed by automatic annotation (unreviewed entries).

Other members. Genes: SPRG_04534 (A0A067CJE7)
